Organism: Prasinoderma coloniale
Source: MapMan bin assignment (PLAZA 5.0)

Genes assigned to this bin (1):
- PRCOL_00003656

MapMan bin: Protein biosynthesis > aminoacyl-tRNA synthetase activities > tyrosine-tRNA ligase
Identifier: 17.2.21
Parent bin: Protein biosynthesis > aminoacyl-tRNA synthetase activities
